Glycine biosynthesis in Peribacillus cavernae

Class: Amino-acid biosynthesis. Proteins placed by automatic annotation (unreviewed entries).

Sub-pathway: glycine from L-serine
Step 1 of 1: glycine hydroxymethyltransferase (EC 2.1.2.1). Genes: glyA (ELQ35_03940, A0A433HT67)
  (6R)-5,10-methylene-5,6,7,8-tetrahydrofolate + glycine + H2O = (6S)-5,6,7,8-tetrahydrofolate + L-serine [RHEA:15481]
